Organism: Citrus clementina
Source: MapMan bin assignment (PLAZA 5.0)

Genes assigned to this bin (1):
- LOC18047726 (oxygen-independent coproporphyrinogen-III oxidase-like protein sll1917)

MapMan bin: Coenzyme metabolism > tetrapyrrol biosynthesis > protoporphyrin IX formation > coproporphyrinogen III oxidase activities > oxygen-independent coproporphyrinogen III oxidase (HemN)
Identifier: 7.12.4.2.2
Parent bin: Coenzyme metabolism > tetrapyrrol biosynthesis > protoporphyrin IX formation > coproporphyrinogen III oxidase activities
